Type VI secretion system in Amycolatopsis mediterranei S699

Genome GCF_000220945.1 (Actinomycetota); 2 of 25 orthologous groups present.

- TssI, Type VI secretion system spike component VgrG/TssI (COG3501): RAM_RS24250 (WP_013226667.1, 607 aa)
- PAAR, Type VI secretion system tip component, contains N-terminal Pro-Ala-Ala-Arg (PAAR) domain (COG4104): RAM_RS24245 (WP_013226666.1, 93 aa)
Not found in this genome: TssA (COG3515), TssB (COG3516), TssC (COG3517), TssD (COG3157), TssE (COG3518), TssF (COG3519), TssG (COG3520), TssJ (COG3521), TssK (COG3522), TssL (COG3455), TssM (COG3523), TssN (COG6047), TssO (COG6048), Fha1 (COG3456), TagF (COG3913), TagJ (COG4455), TagO (COG6040), Tai4 (COG6045), Tsi6 (COG6042), Tsi6 (COG6043), TsiV (COG6046), Tae4 (COG6044), VasL (COG6041)
